A KEGG organism pathway
Organism: Enterococcus durans (Prokaryotes > Bacteria > Bacilli > Enterococcus)
Projected from a reference pathway through KEGG orthologs, so not all of it need apply to this organism.
Only part of this genome's gene assignments is listed here.

Genes
* LIU_05945: 6-phosphofructokinase 1 [K00850; EC 2.7.1.11]
* eno (LIU_11140): enolase 1/2/3 [K01689; EC 4.2.1.11]
* LIU_11775: transcription termination factor Rho [K03628]
* LIU_07095: ATP-dependent DNA helicase RecQ [K03654; EC 5.6.2.4]
* dnaK (LIU_09570): molecular chaperone DnaK [K04043]
* groEL (LIU_12600): chaperonin GroEL [K04077; EC 5.6.1.7]
* LIU_00345: ATP-dependent RNA helicase DeaD [K05592; EC 5.6.2.7]
* LIU_11090: ribonuclease R [K12573; EC 3.1.13.1]
* LIU_12145: Zn-dependent hydrolase [K12574; EC 3.1.-.-]
* LIU_02105: ribonucrease Y [K18682; EC 3.1.-.-]

The pathway described above: RNA degradation - Enterococcus durans
KEGG pathway edu03018
Class: Genetic Information Processing > Folding, sorting and degradation
